One subsystem of EMBL GEMs Aureimonas ureilytica NS365, a genome-scale metabolic model of Aureimonas ureilytica NS365: 4 reactions and 5 genes.
The model file names no subsystems; reactions are grouped by the subsystem or pathway that their identifiers have in BiGG, VMH, KEGG or MetaCyc, so a group may be only a fragment of its pathway.

1. 4 carboxy 2 hydroxymuconate 6 semialdehyde dehydrogenase, EC 1.2.1.60
   H2O + NAD+ + 2-Hydroxy-5-carboxymethylmuconate-Semialdehyde -> 2 H+ + NADH + 5-Carboxymethyl-2-hydroxymuconate  (cytosol)

2. 5 carboxymethyl 2 hydroxymuconate delta isomerase, EC 5.3.3.10
   5-Carboxymethyl-2-hydroxymuconate -> 5-Carboxy-2-oxohept-3-enedioate  (cytosol)

3. 2-hydroxyhepta-2,4-diene-1,7-dioate isomerase
   2-Hydroxyhepta-2-4-dienedioate <-> 2-Oxohept-3-ene-1,7-dioate  (cytosol)
   Genes: WP_058598900.1 or WP_058599573.1 or WP_058600621.1 or WP_058601483.1

4. 2-oxo-hept-3-ene-1,7-dioate hydratase, EC 4.2.1.-
   H2O + 2-Oxohept-3-ene-1,7-dioate -> 2,4-Dihydroxyhept-2-enedioate  (cytosol)
   Genes: WP_058601769.1

Subsystem: Tyrosine metabolism